MapMan bin: Chromatin organisation > DNA methylation > ROS1-mediated DNA demethylation
Species: Fragaria vesca
Database: MapMan bin assignment (PLAZA 5.0)
Identifier: 12.5.3
Parent bin: Chromatin organisation > DNA methylation
Child terms with annotated genes: Chromatin organisation > DNA methylation > ROS1-mediated DNA demethylation > methylcytosine-specific DNA glycosylase (ROS1) (5); Chromatin organisation > DNA methylation > ROS1-mediated DNA demethylation > ROS1-recruitment complex (7); Chromatin organisation > DNA methylation > ROS1-mediated DNA demethylation > regulatory factor (MEM1) (1)

Chromatin organisation > DNA methylation > ROS1-mediated DNA demethylation > methylcytosine-specific DNA glycosylase (ROS1) (5):
- FvH4_2g10170
- FvH4_3g04410
- FvH4_5g29900
- FvH4_6g07060
- FvH4_6g17860

Chromatin organisation > DNA methylation > ROS1-mediated DNA demethylation > ROS1-recruitment complex (7):
FvH4_2g36510, FvH4_3g18560, FvH4_3g22520, FvH4_3g35002, FvH4_3g35010, FvH4_5g26010, FvH4_6g24480

Chromatin organisation > DNA methylation > ROS1-mediated DNA demethylation > regulatory factor (MEM1) (1):
FvH4_5g12830
